Target: VSIG10
Organism: Homo sapiens
Evidence: text mining, prediction, high-throughput screens or automatic expansion of pathway diagrams; not curated as such by hand
Identifier: Q8N0Z9
Protein name: V-set and immunoglobulin domain-containing protein 10

Text-mined or predicted regulation:
- Transcription factors without a cited paper, each regulates transcription of VSIG10: CEBPA, CTCF, ETS1, FOXA1, GATA3, HNF4A, SPI1, STAT1, TAL1, TFAP2C [PAZAR, DoRothEA confidence D]; CXXC4, E2F1, ETV4, GATA6, HNF4G, LEF1, MNT, SP4, TFAP2A, ZBTB33 [ReMap, DoRothEA confidence D]